Regulon: BnaA02g22350D targets
Species: Brassica napus
Database: PlantRegMap
Method: promoter motif matches that lie in conserved elements or pass the FunTFBS conservation filter

Targets with a functional binding site (FunTFBS) (168):
BnaA01g08430D, BnaA01g08440D, BnaA01g10170D, BnaA01g12360D, BnaA01g13780D, BnaA01g14560D, BnaA01g16730D, BnaA01g28260D, BnaA01g29520D, BnaA01g30490D, BnaA01g31420D, BnaA02g09960D, BnaA02g15280D, BnaA02g25030D, BnaA03g00790D, BnaA03g03740D, BnaA03g03750D, BnaA03g11100D, BnaA03g13170D, BnaA03g13180D, BnaA03g22890D, BnaA03g24840D, BnaA03g25300D, BnaA03g32320D, BnaA03g37240D,
BnaA03g38400D, BnaA03g41540D, BnaA03g41550D, BnaA03g46050D, BnaA03g46510D, BnaA03g46650D, BnaA03g46660D, BnaA03g49290D, BnaA03g57740D, BnaA04g04510D, BnaA04g06090D, BnaA04g28570D, BnaA05g00720D, BnaA05g12530D, BnaA05g17460D, BnaA05g25270D, BnaA05g26970D, BnaA05g27090D, BnaA05g27100D, BnaA05g29210D, BnaA05g29880D, BnaA05g31070D, BnaA05g31080D, BnaA05g35510D, BnaA06g00410D,
BnaA06g00420D, BnaA06g06810D, BnaA06g09010D, BnaA06g09730D, BnaA06g16900D, BnaA06g30120D, BnaA06g32460D, BnaA06g37770D, BnaA06g37780D, BnaA06g40050D, BnaA07g05310D, BnaA07g05330D, BnaA07g25590D, BnaA07g29030D, BnaA07g38700D, BnaA08g00950D, BnaA08g14780D, BnaA08g23670D, BnaA08g23680D, BnaA09g19450D, BnaA09g21510D, BnaA09g21520D, BnaA09g23670D, BnaA09g24670D, BnaA09g28830D,
BnaA09g29090D, BnaA09g30900D, BnaA09g40360D, BnaA09g45700D, BnaA09g45710D, BnaA09g57100D, BnaA10g05180D, BnaAnng12070D, BnaAnng13220D, BnaAnng26270D, BnaC01g00990D, BnaC01g09970D, BnaC01g09980D, BnaC01g11970D, BnaC01g13660D, BnaC01g14070D, BnaC01g16200D, BnaC01g17140D, BnaC01g20510D, BnaC01g21940D, BnaC01g27600D, BnaC01g37160D, BnaC01g38510D, BnaC01g39690D, BnaC01g42460D,
BnaC01g44250D, BnaC02g03280D, BnaC02g20460D, BnaC02g27520D, BnaC02g35870D, BnaC03g01180D, BnaC03g13870D, BnaC03g26940D, BnaC03g34830D, BnaC03g37680D, BnaC03g43530D, BnaC03g44650D, BnaC03g62890D, BnaC03g71220D, BnaC03g71960D, BnaC03g73070D, BnaC03g78270D, BnaC04g00330D, BnaC04g05340D, BnaC04g26840D, BnaC04g28450D, BnaC04g40580D, BnaC04g42020D, BnaC04g54510D, BnaC05g08470D,
BnaC05g11220D, BnaC05g17690D, BnaC05g17990D, BnaC05g20420D, BnaC05g31310D, BnaC05g41030D, BnaC05g41230D, BnaC05g44190D, BnaC05g52180D, BnaC06g26560D, BnaC06g27400D, BnaC06g32090D, BnaC06g32130D, BnaC06g34390D, BnaC07g12460D, BnaC07g20170D, BnaC07g20840D, BnaC07g38370D, BnaC07g38780D, BnaC07g40540D, BnaC07g41080D, BnaC07g46070D, BnaC08g11920D, BnaC08g12310D, BnaC08g16850D,
BnaC08g20410D, BnaC08g32680D, BnaC08g32690D, BnaC08g39820D, BnaC08g39830D, BnaC08g45540D, BnaC09g16710D, BnaC09g22180D, BnaC09g26270D, BnaC09g42500D, BnaC09g49920D, BnaC09g50530D, BnaC09g52380D, BnaC09g52680D, BNACNNG02990D, BnaCnng03000D, BnaCnng19050D, BnaCnng21660D
